Limonene and pinene degradation - Kineobactrum salinum
KEGG pathway kim00903
Organism: Kineobactrum salinum (Prokaryotes > Bacteria > other Gammaproteobacteria > Kineobactrum)
Projected from a reference pathway through KEGG orthologs, so not all of it need apply to this organism.
Class: Metabolism > Metabolism of terpenoids and polyketides

Reactions
- (3S,6R)-6-Isopropenyl-3-methyl-2-oxo-oxepanone => (5R)-6-Hydroxy-5-isopropenyl-2-methylhexanoate. (3S,6R)-6-Isopropenyl-3-methyl-2-oxo-oxepanone + H2O <=> (5R)-6-Hydroxy-5-isopropenyl-2-methylhexanoate (R06391, EC 3.1.1.83). Catalysed by epsilon-lactone hydrolase: G3T16_08940, G3T16_19430.
- (4R,7R)-4-Isopropenyl-7-methyl-2-oxo-oxepanone => (3R)-6-Hydroxy-3-isopropenyl-heptanoate. (4R,7R)-4-Isopropenyl-7-methyl-2-oxo-oxepanone + H2O <=> (3R)-6-Hydroxy-3-isopropenyl-heptanoate (R06390, EC 3.1.1.83). Catalysed by epsilon-lactone hydrolase: G3T16_08940, G3T16_19430.
- Perillyl aldehyde => Perillic acid. Perillyl aldehyde + H2O + NAD+ <=> Perillic acid + NADH + H+ (R06366, EC 1.2.1.3). Catalysed by aldehyde dehydrogenase (NAD+): G3T16_05635, G3T16_06255, G3T16_02670.
- (3S,6S)-6-Isopropenyl-3-methyl-2-oxo-oxepanone => (5S)-6-Hydroxy-5-isopropenyl-2-methylhexanoate. (3S,6S)-6-Isopropenyl-3-methyl-2-oxo-oxepanone + H2O <=> (5S)-6-Hydroxy-5-isopropenyl-2-methylhexanoate (R06393, EC 3.1.1.83). Catalysed by epsilon-lactone hydrolase: G3T16_08940, G3T16_19430.
- (4S,7R)-4-Isopropenyl-7-methyl-2-oxo-oxepanone => (3S)-6-Hydroxy-3-isopropenyl-heptanoate. (4S,7R)-4-Isopropenyl-7-methyl-2-oxo-oxepanone + H2O <=> (3S)-6-Hydroxy-3-isopropenyl-heptanoate (R06392, EC 3.1.1.83). Catalysed by epsilon-lactone hydrolase: G3T16_08940, G3T16_19430.
- Limonene-1,2-epoxide => Limonene-1,2-diol. Limonene-1,2-epoxide + H2O <=> Limonene-1,2-diol (R05784, EC 3.3.2.8). Catalysed by limonene-1,2-epoxide hydrolase: G3T16_07530, G3T16_07565.
- (4S)-Limonene-1,2-epoxide => (1R,2R,4S)-Limonene-1,2-diol. (4S)-Limonene-1,2-epoxide + H2O <=> (1R,2R,4S)-Limonene-1,2-diol (R09387, EC 3.3.2.8). Catalysed by limonene-1,2-epoxide hydrolase: G3T16_07530, G3T16_07565.
